Fatty acid synthesis in Ponticaulis koreensis DSM 19734
Subsystem of EMBL GEMs Ponticaulis koreensis DSM 19734, a genome-scale metabolic model of Ponticaulis koreensis DSM 19734. It holds 4 reactions and 2 genes.
The model file names no subsystems; reactions are grouped by the subsystem or pathway that their identifiers have in BiGG, VMH, KEGG or MetaCyc, so a group may be only a fragment of its pathway.

1. Fatty acid biosynthesis (n-C20:0) (FASC200ACP)
   3 H+ + Malonyl-[acyl-carrier protein] + 2 Nicotinamide adenine dinucleotide phosphate - reduced + Octadecanoyl-ACP (n-C18:0ACP) -> Acyl carrier protein + CO2 + H2O + 2 Nicotinamide adenine dinucleotide phosphate + Eicosanoyl-ACP (n-C20:0)  (cytosol)

2. B-ketoacyl synthetase (octadecanoate) (KAS13), EC 2.3.1.41
   Acetyl-CoA + 23 H+ + 8 Malonyl-CoA + 16 Nicotinamide adenine dinucleotide phosphate - reduced -> 8 CO2 + 9 Coenzyme A + 7 H2O + 16 Nicotinamide adenine dinucleotide phosphate + Octadecanoate (n-C18:0)  (cytosol)
   Genes: WP_022693544.1 and WP_022695232.1

3. B-ketoacyl synthetase (n-C18:1) (KAS17)
   Acetyl-CoA + 22 H+ + 8 Malonyl-CoA + 15 Nicotinamide adenine dinucleotide phosphate - reduced -> 8 CO2 + 9 Coenzyme A + 7 H2O + 15 Nicotinamide adenine dinucleotide phosphate + Octadecenoate (n-C18:1)  (cytosol)
   Genes: WP_022693544.1 and WP_022695232.1

4. B-ketoacyl synthetase (n-C16:1) (KAS7)
   Acetyl-CoA + 19 H+ + 7 Malonyl-CoA + 13 Nicotinamide adenine dinucleotide phosphate - reduced -> 7 CO2 + 8 Coenzyme A + 6 H2O + Hexadecenoate (n-C16:1) + 13 Nicotinamide adenine dinucleotide phosphate  (cytosol)
   Genes: WP_022693544.1 and WP_022695232.1